Pentose phosphate pathway in Mycobacterium ostraviense

Class: Carbohydrate degradation. Proteins placed by automatic annotation (unreviewed entries).

Sub-pathway: D-ribose 5-phosphate from D-ribulose 5-phosphate (non-oxidative stage)
Step 1 of 1: ribose-5-phosphate isomerase (EC 5.3.1.6). Genes: A4G28_05885 (A0A163WAC2)
  aldehydo-D-ribose 5-phosphate = D-ribulose 5-phosphate [RHEA:14657]

Sub-pathway: D-glyceraldehyde 3-phosphate and beta-D-fructose 6-phosphate from D-ribose 5-phosphate and D-xylulose 5-phosphate (non-oxidative stage)
Step 2 of 3: transaldolase (EC 2.2.1.2). Genes: tal (A4G28_24900, A0A164ANZ3)
  D-sedoheptulose 7-phosphate + D-glyceraldehyde 3-phosphate = D-erythrose 4-phosphate + beta-D-fructose 6-phosphate [RHEA:17053]

Sub-pathway: D-ribulose 5-phosphate from D-glucose 6-phosphate (oxidative stage)
Step 1 of 3: glucose-6-phosphate dehydrogenase (NADP(+)) (EC 1.1.1.49); glucose-6-phosphate dehydrogenase [NAD(P)(+)] (EC 1.1.1.363). Genes: zwf (A4G28_24905, A0A164AP03), zwf (A4G28_07550, A0A164C5E9), zwf (A4G28_15355, A0A164DFP5)
  D-glucose 6-phosphate + NADP(+) = 6-phospho-D-glucono-1,5-lactone + NADPH + H(+) [RHEA:15841]
Step 2 of 3: 6-phosphogluconolactonase (EC 3.1.1.31). Genes: pgl (A4G28_24915, A0A164AP19)
  6-phospho-D-glucono-1,5-lactone + H2O = 6-phospho-D-gluconate + H(+) [RHEA:12556]
Step 3 of 3: phosphogluconate dehydrogenase (NADP(+)-dependent, decarboxylating) (EC 1.1.1.44). Genes: A4G28_00495 (A0A168F062)
  6-phospho-D-gluconate + NADP(+) = D-ribulose 5-phosphate + CO2 + NADPH [RHEA:10116]
